Organism: Mucor lusitanicus CBS 277.49. Proteins placed by automatic annotation (unreviewed entries).

Sub-pathway: XMP from IMP
Step 1 of 1: IMP dehydrogenase (EC 1.1.1.205). Genes: MUCCIDRAFT_145296 (A0A162Z234), MUCCIDRAFT_115003 (A0A168HGM0)
  IMP + NAD(+) + H2O = XMP + NADH + H(+) [RHEA:11708]

Pathway: XMP biosynthesis via de novo pathway (purine metabolism) in Mucor lusitanicus CBS 277.49.
